One subsystem of EMBL GEMs Leptonema illini DSM 21528, a genome-scale metabolic model of Leptonema illini DSM 21528: 5 reactions and 3 genes.
The model file names no subsystems; reactions are grouped by the subsystem or pathway that their identifiers have in BiGG, VMH, KEGG or MetaCyc, so a group may be only a fragment of its pathway.

reaction | equation | compartment | EC | gene rule | PMID
Adenosine 5'-phosphosulfate reductase; | Adenosine 5'-phosphosulfate + Reduced thioredoxin -> AMP + 2 H+ + Sulfite + Oxidized thioredoxin | cytosol | 1.8.4.10 | WP_002773314.1 | -
FMNH2 dependent monooxygenase | Reduced FMN + O2 + Taurine -> Aminoacetaldehyde + FMN + H+ + H2O + Sulfite | cytosol | - | - | -
Aminoacetaldehyde oxidation | Aminoacetaldehyde + H2O + NAD+ -> Glycine + 2 H+ + NADH | cytosol | - | WP_002773199.1 | -
Sulfite reductase (menaquinol) periplasmic | 3 Menaquinol 8 [cytosol] + 2 H+ [periplasm] + Sulfite [periplasm] -> 3 Menaquinone 8 [cytosol] + 3 H2O [periplasm] + Hydrogen sulfide [periplasm] | several | - | - | -
Sulfite reductase (cytochrome) periplasmic | 8 H+ + Sulfite + 6 Periplasmic cytochromes c type - reduced -> 3 H2O + Hydrogen sulfide + 6 Periplasmic cytochromes c type oxidized | periplasm | - | WP_002772611.1 | -

Subsystem: Sulfur metabolism